Pathway: Mismatch repair - Pseudomonas pergaminensis
KEGG pathway ppeg03430
Organism: Pseudomonas pergaminensis (Prokaryotes > Bacteria > other Gammaproteobacteria > Pseudomonas)
Derived from the reference map by orthology, which does not show that the pathway is active here.
Only part of this genome's gene assignments is listed here.
Class: Genetic Information Processing > Replication and repair

[Genes]
sbcB (KUA23_24245): exodeoxyribonuclease I [K01141; EC 3.1.11.1]
ligA (KUA23_22355): NAD-dependent DNA ligase LigA [K01972; EC 6.5.1.2]
ligB (KUA23_27945): NAD-dependent DNA ligase LigB [K01972; EC 6.5.1.2]
dnaE (KUA23_06505): DNA polymerase III subunit alpha [K02337; EC 2.7.7.7]
dnaN (KUA23_00010): DNA polymerase III subunit beta [K02338; EC 2.7.7.7]
KUA23_05490: DNA polymerase III subunit chi [K02339; EC 2.7.7.7]
holA (KUA23_26365): DNA polymerase III subunit delta [K02340; EC 2.7.7.7]
KUA23_22880: DNA polymerase III subunit delta' [K02341; EC 2.7.7.7]
dnaQ (KUA23_12385): DNA polymerase III subunit epsilon [K02342; EC 2.7.7.7]
KUA23_26215: 3'-5' exonuclease [K02342; EC 2.7.7.7]
KUA23_27535: 3'-5' exonuclease [K02342; EC 2.7.7.7]
dnaX (KUA23_22300): DNA polymerase III subunit gamma/tau [K02343; EC 2.7.7.7]
KUA23_14245: single-stranded DNA-binding protein [K03111]
KUA23_26820: single-stranded DNA-binding protein [K03111]
mutS (KUA23_05990): DNA mismatch repair protein MutS [K03555]
mutL (KUA23_02645): DNA mismatch repair endonuclease MutL [K03572]
xseA (KUA23_24755): exodeoxyribonuclease VII large subunit [K03601; EC 3.1.11.6]
KUA23_26630: exodeoxyribonuclease VII small subunit [K03602; EC 3.1.11.6]
uvrD (KUA23_29735): DNA helicase II [K03657; EC 5.6.2.4]
KUA23_08235: DNA adenine methylase [K06223; EC 2.1.1.72]
recJ (KUA23_24525): single-stranded-DNA-specific exonuclease RecJ [K07462; EC 3.1.-.-]
